Organism: Vaccinium macrocarpon
Source: MapMan bin assignment (PLAZA 5.0)

Genes assigned to this bin (5):
vmacro18711, vmacro18710, vmacro05346, vmacro05343, vmacro21506

MapMan bin: Lipid metabolism > lipid degradation > triacylglycerol lipase activities > diacyl-/triacylglycerol lipase activities > lipase (OBL)
Identifier: 5.7.1.2.3
Parent bin: Lipid metabolism > lipid degradation > triacylglycerol lipase activities > diacyl-/triacylglycerol lipase activities
